2-deoxy-D-ribose 1-phosphate degradation in Niallia taxi

Class: Carbohydrate degradation. Proteins placed by automatic annotation (unreviewed entries).

Sub-pathway: D-glyceraldehyde 3-phosphate and acetaldehyde from 2-deoxy-alpha-D-ribose 1-phosphate
Step 2 of 2: deoxyribose-phosphate aldolase (EC 4.1.2.4). Genes: deoC (EM808_06650, A0A3S2XA48)
  2-deoxy-D-ribose 5-phosphate = D-glyceraldehyde 3-phosphate + acetaldehyde [RHEA:12821]
